Pathway: Ubiquinone and other terpenoid-quinone biosynthesis - Moraxella nasicaprae
KEGG pathway mnc00130
Organism: Moraxella nasicaprae (Prokaryotes > Bacteria > other Gammaproteobacteria > Moraxella)
Projected from a reference pathway through KEGG orthologs, so not all of it need apply to this organism.
Class: Metabolism > Metabolism of cofactors and vitamins

Ubiquinone (UQ), also called coenzyme Q, and plastoquinone (PQ) are electron carriers in oxidative phosphorylation and photosynthesis, respectively. The quinoid nucleus of ubiquinone is derived from the shikimate pathway; 4-hydroxybenzoate is directly formed from chorismate in bacteria, while it can be formed from either chorismate or tyrosine in yeast. The following biosynthesis of terpenoid moiety involves reactions of prenylation, decarboxylation, and three hydroxylations alternating with three methylations. The order of these reactions are somewhat different between bacteria and yeast. Phylloquinone (vitamin K1), menaquinone (vitamin K2), and tocopherol (vitamin E) are fat-soluble vitamins. Phylloquinone is a compound present in all photosynthetic plants serving as a cofactor for photosystem I-mediated electron transport. Menaquinone is an obligatory component of the electron-transfer pathway in bacteria.

## Ubiquinone biosynthesis, prokaryotes, chorismate (+ polyprenyl-PP) => ubiquinol (module M00117, partly present)
1) Chorismate <=> 4-Hydroxybenzoate. 4-Hydroxybenzoate + Pyruvate <=> Chorismate (R01302, EC 4.1.3.40). Catalysed by chorismate lyase: LU297_06395.
2) 4-Hydroxybenzoate + all-trans-Polyprenyl diphosphate => 4-Hydroxy-3-polyprenylbenzoate. all-trans-Polyprenyl diphosphate + 4-Hydroxybenzoate <=> 4-Hydroxy-3-polyprenylbenzoate + Diphosphate (R05000, EC 2.5.1.39). Catalysed by 4-hydroxybenzoate polyprenyltransferase: ubiA (LU297_01125).
3) 4-Hydroxy-3-polyprenylbenzoate => 2-Polyprenylphenol. Reaction R04985. No gene is listed for this step.
4) 2-Polyprenylphenol => 2-Polyprenyl-6-hydroxyphenol. 2-Polyprenylphenol + NADPH + H+ + Oxygen <=> 2-Polyprenyl-6-hydroxyphenol + NADP+ + H2O (R08768, EC 1.14.13.240). Catalysed by 2-polyprenylphenol 6-hydroxylase: LU297_09065.
5) 2-Polyprenyl-6-hydroxyphenol => 2-Polyprenyl-6-methoxyphenol. 2-Polyprenyl-6-hydroxyphenol + S-Adenosyl-L-methionine <=> 2-Polyprenyl-6-methoxyphenol + S-Adenosyl-L-homocysteine (R08769, EC 2.1.1.222). Catalysed by 2-polyprenyl-6-hydroxyphenyl methylase / 3-demethylubiquinone-9 3-methyltransferase: ubiG (LU297_05265).
6) 2-Polyprenyl-6-methoxyphenol => 2-Methoxy-6-all-trans-polyprenyl-1,4-benzoquinol. 2-Polyprenyl-6-methoxyphenol + Oxygen <=> 2-Methoxy-6-all-trans-polyprenyl-1,4-benzoquinol + H2O (R12658, EC 1.14.13.-). Catalysed by 2-octaprenyl-6-methoxyphenol hydroxylase: LU297_01530.
7) 2-Methoxy-6-all-trans-polyprenyl-1,4-benzoquinol => 5-Methoxy-2-methyl-3-(all-trans-polyprenyl)benzene-1,4-diol. S-Adenosyl-L-methionine + 2-Methoxy-6-all-trans-polyprenyl-1,4-benzoquinol <=> S-Adenosyl-L-homocysteine + 5-Methoxy-2-methyl-3-(all-trans-polyprenyl)benzene-1,4-diol (R09737, EC 2.1.1.201). Catalysed by demethylmenaquinone methyltransferase / 2-methoxy-6-polyprenyl-1,4-benzoquinol methylase: ubiE (LU297_09150).
8) 5-Methoxy-2-methyl-3-(all-trans-polyprenyl)benzene-1,4-diol => 3-Demethylubiquinol. Reaction R12067. No gene is listed for this step.
9) 3-Demethylubiquinol => Ubiquinol. S-Adenosyl-L-methionine + 3-Demethylubiquinol <=> S-Adenosyl-L-homocysteine + Ubiquinol (R12657, EC 2.1.1.64). Catalysed by 2-polyprenyl-6-hydroxyphenyl methylase / 3-demethylubiquinone-9 3-methyltransferase: ubiG.

## Further reactions
  Demethylmenaquinol => Menaquinol. Demethylmenaquinol + S-Adenosyl-L-methionine <=> Menaquinol + S-Adenosyl-L-homocysteine (R09736, EC 2.1.1.163). Catalysed by demethylmenaquinone methyltransferase / 2-methoxy-6-polyprenyl-1,4-benzoquinol methylase: ubiE.
  Phylloquinone => Phylloquinol. Phylloquinone + NADH + H+ <=> Phylloquinol + NAD+ (R03816, EC 1.6.5.2). Catalysed by NAD(P)H dehydrogenase (quinone): wrbA (LU297_03205).
  Menaquinone => Menaquinol. Menaquinone + H+ + NADH <=> Menaquinol + NAD+ (R02964, EC 1.6.5.2). Catalysed by NAD(P)H dehydrogenase (quinone): wrbA.
  3-(4-Hydroxyphenyl)pyruvate => Homogentisate. 3-(4-Hydroxyphenyl)pyruvate + Oxygen <=> Homogentisate + CO2 (R02521, EC 1.13.11.27). Catalysed by 4-hydroxyphenylpyruvate dioxygenase: hppD (LU297_09320).
  2-Polyprenyl-6-methoxyphenol + Oxygen <=> 2-Polyprenyl-6-methoxy-1,4-benzoquinone + H2O (R08773, EC 1.14.13.-). Catalysed by 2-octaprenyl-6-methoxyphenol hydroxylase: LU297_01530.
  2-Polyprenyl-6-methoxy-1,4-benzoquinone + S-Adenosyl-L-methionine <=> 2-Polyprenyl-3-methyl-6-methoxy-1,4-benzoquinone + S-Adenosyl-L-homocysteine (R08774). Catalysed by demethylmenaquinone methyltransferase / 2-methoxy-6-polyprenyl-1,4-benzoquinol methylase: ubiE.
